Organism: Sequoiadendron giganteum
Source: MapMan bin assignment (PLAZA 5.0)

Genes assigned to this bin (2):
- SEGI_40176
- SEGI_40356

MapMan bin: Cell cycle organisation > cytokinesis > preprophase microtubule organization > microtubule-based motor protein (Kinesin-14)
Identifier: 13.4.1.6
Parent bin: Cell cycle organisation > cytokinesis > preprophase microtubule organization
